UMP biosynthesis via salvage pathway in Bacillus nakamurai

Class: Pyrimidine metabolism. Proteins placed by automatic annotation (unreviewed entries).

Sub-pathway: UMP from uracil
Step 1 of 1: uracil phosphoribosyltransferase (EC 2.4.2.9). Genes: upp (AXI58_01305, A0A150F4E2)
  UMP + diphosphate = 5-phospho-alpha-D-ribose 1-diphosphate + uracil [RHEA:13017]

Sub-pathway: UMP from uridine
Step 1 of 1: uridine/cytidine kinase (EC 2.7.1.48). Genes: udk (AXI58_02880, A0A150F403)
  cytidine + ATP = CMP + ADP + H(+) [RHEA:24674]
  uridine + ATP = UMP + ADP + H(+) [RHEA:16825]
